UMP biosynthesis via de novo pathway in Streptococcus ictaluri 707-05

Class: Pyrimidine metabolism. Proteins placed by automatic annotation (unreviewed entries).

Sub-pathway: (S)-dihydroorotate from bicarbonate
Step 1 of 3: carbamoyl-phosphate synthase (glutamine-hydrolyzing) (EC 6.3.5.5); glutaminase (EC 3.5.1.2). Genes: carA (STRIC_1409, G5K3N9)
  hydrogencarbonate + L-glutamine + 2 ATP + H2O = carbamoyl phosphate + L-glutamate + 2 ADP + phosphate + 2 H(+) [RHEA:18633]
  L-glutamine + H2O = L-glutamate + NH4(+) [RHEA:15889]
Step 1 of 3: carbamoyl-phosphate synthase (glutamine-hydrolyzing) (EC 6.3.5.5); carbamoyl-phosphate synthase (ammonia) (EC 6.3.4.16). Genes: carB (STRIC_1408, G5K3N8)
  hydrogencarbonate + L-glutamine + 2 ATP + H2O = carbamoyl phosphate + L-glutamate + 2 ADP + phosphate + 2 H(+) [RHEA:18633]
  hydrogencarbonate + NH4(+) + 2 ATP = carbamoyl phosphate + 2 ADP + phosphate + 2 H(+) [RHEA:18029]
Step 2 of 3: aspartate carbamoyltransferase (EC 2.1.3.2). Genes: pyrB (STRIC_1410, G5K3P0)
  carbamoyl phosphate + L-aspartate = N-carbamoyl-L-aspartate + phosphate + H(+) [RHEA:20013]
Step 3 of 3: dihydroorotase (EC 3.5.2.3). Genes: pyrC (STRIC_1059, G5K2P6)
  (S)-dihydroorotate + H2O = N-carbamoyl-L-aspartate + H(+) [RHEA:24296]

Sub-pathway: UMP from orotate
Step 1 of 2: orotate phosphoribosyltransferase (EC 2.4.2.10). Genes: pyrE (STRIC_1052, G5K2N9)
  orotidine 5'-phosphate + diphosphate = orotate + 5-phospho-alpha-D-ribose 1-diphosphate [RHEA:10380]
Step 2 of 2: orotidine-5'-phosphate decarboxylase (EC 4.1.1.23). Genes: pyrF (STRIC_1051, G5K2N8)
  orotidine 5'-phosphate + H(+) = UMP + CO2 [RHEA:11596]

Not placed at a step:
Member: dihydroorotate oxidase (fumarate) (EC 1.3.98.1). Genes: pyrD (STRIC_0439, G5K5V2)
  (S)-dihydroorotate + fumarate = orotate + succinate [RHEA:30059]
  (S)-dihydroorotate + A = orotate + AH2 [RHEA:18073]
